Lactobacillus acidifarinae DSM 19394 (Tjmoutinho/Lactobacillus): One carbon pool by folate
Organism: Levilactobacillus acidifarinae DSM 19394 = JCM 15949
9 reactions and 6 genes.
The model file names no subsystems; reactions are grouped by the subsystem or pathway that their identifiers have in BiGG, VMH, KEGG or MetaCyc, so a group may be only a fragment of its pathway.

1. 5-methyltetrahydrofolate:NADP+ oxidoreductase, EC 1.5.1.20
   NADP + 5-Methyltetrahydrofolate ⇌ NADPH + H+ + 5-10-Methylenetetrahydrofolate  (cytosol)
   Genes: 1423715_._3_._peg_._2009

2. 5,10-methylenetetrahydrofolate:NADP+ oxidoreductase, EC 1.5.1.5
   NADP + 5-10-Methylenetetrahydrofolate ⇌ NADPH + 5-10-Methenyltetrahydrofolate  (cytosol)
   Genes: 1423715_._3_._peg_._318 and 1423715_._3_._peg_._318

3. 5,10-Methenyltetrahydrofolate 5-hydrolase(decyclizing), EC 3.5.4.9
   H2O + 5-10-Methenyltetrahydrofolate ⇌ H+ + 10-Formyltetrahydrofolate  (cytosol)
   Genes: 1423715_._3_._peg_._468 or (1423715_._3_._peg_._318 and 1423715_._3_._peg_._318)

4. Formate:tetrahydrofolate ligase (ADP-forming), EC 6.3.4.3
   ATP + Formate + Tetrahydrofolate ⇌ ADP + Phosphate + 10-Formyltetrahydrofolate  (cytosol)
   Genes: 1423715_._3_._peg_._468

5. 5-methyltetrahydrofolate:NAD+ oxidoreductase, EC 1.5.1.20
   NAD + 5-Methyltetrahydrofolate ⇌ NADH + H+ + 5-10-Methylenetetrahydrofolate  (cytosol)
   Genes: 1423715_._3_._peg_._2009

6. 5-Formyltetrahydrofolate:L-glutamate N-formiminotransferase, EC 2.1.2.5
   L-Glutamate + 5-Formyltetrahydrofolate ⇌ H+ + Tetrahydrofolate + N-Formyl-L-glutamate  (cytosol)
   Genes: 1423715_._3_._peg_._331

7. 5,6,7,8-Tetrahydrofolate:NADP+ oxidoreductase, EC 1.5.1.3
   NADP + Tetrahydrofolate ⇌ NADPH + H+ + Dihydrofolate  (cytosol)
   Genes: 1423715_._3_._peg_._621

8. Dihydrofolate:NADP+ oxidoreductase, EC 1.5.1.3
   NADP + Dihydrofolate ⇌ NADPH + H+ + Folate  (cytosol)
   Genes: 1423715_._3_._peg_._621

9. 5-Formyltetrahydrofolate cyclo-ligase (ADP-forming), EC 6.3.3.2
   ATP + 5-Formyltetrahydrofolate → ADP + Phosphate + 5-10-Methenyltetrahydrofolate  (cytosol)
   Genes: 1423715_._3_._peg_._298

Genes: 1423715_._3_._peg_._2009, 1423715_._3_._peg_._318, 1423715_._3_._peg_._331, 1423715_._3_._peg_._468, 1423715_._3_._peg_._298, 1423715_._3_._peg_._621